# Xylene degradation - Ectobacillus sp. JY-23
KEGG pathway ecto00622
Organism: Ectobacillus sp. JY-23 (Prokaryotes > Bacteria > Bacilli > Ectobacillus)
Derived from the reference map by orthology, which does not show that the pathway is active here.
Class: Metabolism > Xenobiotics biodegradation and metabolism

Reactions
- 4-Methylcatechol => 2-Hydroxy-5-methyl-cis,cis-muconic semialdehyde. 4-Methylcatechol + Oxygen <=> 2-Hydroxy-5-methyl-cis,cis-muconic semialdehyde (R05295, EC 1.13.11.2). Catalysed by catechol 2,3-dioxygenase: MUG87_02365.
- 2,3-Dihydroxytoluene => 2-Hydroxy-6-keto-2,4-heptadienoate. 2,3-Dihydroxytoluene + Oxygen <=> 2-Hydroxy-6-keto-2,4-heptadienoate (R04089, EC 1.13.11.2). Catalysed by catechol 2,3-dioxygenase: MUG87_02365.
